XMP biosynthesis via de novo pathway in Pseudomonas prosekii

Class: Purine metabolism. Proteins placed by automatic annotation (unreviewed entries).

Sub-pathway: XMP from IMP
Step 1 of 1: IMP dehydrogenase (EC 1.1.1.205). Genes: guaB (CS078_10120, A0A3L8CQF1)
  IMP + NAD(+) + H2O = XMP + NADH + H(+) [RHEA:11708]
